Glycerol degradation via glycerol kinase pathway in Phytopseudomonas straminea

Class: Polyol metabolism. Proteins placed by automatic annotation (unreviewed entries).

Sub-pathway: sn-glycerol 3-phosphate from glycerol
Step 1 of 1: glycerol kinase (EC 2.7.1.30). Genes: glpK (SAMN05216372_102698, A0A1I1TPI3)
  glycerol + ATP = sn-glycerol 3-phosphate + ADP + H(+) [RHEA:21644]
